Organism: Solanum lycopersicum
Source: MapMan bin assignment (PLAZA 5.0)

Genes assigned to this bin (25):
LOC101249132, LOC101249577, LOC101250273, LOC101250569, LOC101254612, LOC101254919, LOC101255020, LOC101255217, LOC101255811, LOC101256105, LOC101258387, LOC101258826, LOC101259033, LOC101261859, LOC101263165, LOC101263809, LOC101264176, LOC101264342, LOC101265257, LOC101266471, LOC101266899, MAPKKKalpha, MAPKKKe, Solyc01g098980.4, Solyc06g036080.4

MapMan bin: Protein modification > phosphorylation > STE protein kinase superfamily > protein kinase (MAP3K-MEKK)
Identifier: 18.4.2.2
Parent bin: Protein modification > phosphorylation > STE protein kinase superfamily
